Acarbose and validamycin biosynthesis - Rhodococcus jostii
KEGG pathway rha00525
Organism: Rhodococcus jostii (Prokaryotes > Bacteria > Actinomycetota > Rhodococcus)
Projected from a reference pathway through KEGG orthologs, so not all of it need apply to this organism.
Class: Metabolism > Biosynthesis of other secondary metabolites

Reactions
  D-Glucose 1-phosphate => dTDP-glucose. dTTP + D-Glucose 1-phosphate <=> Diphosphate + dTDP-glucose (R02328, EC 2.7.7.24). Catalysed by glucose-1-phosphate thymidylyltransferase: RHA1_ro04097.
  dTDP-glucose => dTDP-4-oxo-6-deoxy-D-glucose. dTDP-glucose <=> dTDP-4-oxo-6-deoxy-D-glucose + H2O (R06513, EC 4.2.1.46). Catalysed by dTDP-glucose 4,6-dehydratase: RHA1_ro04098.

Compounds on the reference map, across all species
D-Glucose 1-phosphate; dTDP-glucose; dTDP-4-amino-4,6-dideoxy-D-glucose; Acarbose; dTDP-4-oxo-6-deoxy-D-glucose; Validamycin A; 2-epi-5-epi-Valiolone; 2-epi-5-epi-Valiolone 7-phosphate; 5-epi-Valiolone 7-phosphate; 5-epi-Valiolone; 2-Keto-5-epi-valiolone; Valienone; Valienone 7-phosphate; Salbostatin; Cetoniacytone A; Validoxylamine A; alpha-D-Sedoheptulopyranose 7-phosphate; Acarbose 7IV-phosphate; 5-epi-Valiolol 7-phosphate; 1-epi-Valienol 7-phosphate; 1,7-Diphospho-1-epi-valienol; NDP-1-epi-valienol 7-phosphate; dTDP-acarviose-7-phosphate; 1-epi-Valienol 1-phosphate; NDP-1-epi-valienol; Salbostatin 6'-phosphate; Validamine 7-phosphate; Validone 7-phosphate; Validoxylamine A 7'-phosphate; 2-Amino-5-epi-valiolone; 2-Aminovalienone; Cetoniacytone B; Validamycin B; Valienol 1-phosphate; GDP-valienol; Valienol 7-phosphate

Related pathways
  Pentose phosphate pathway; Amino sugar and nucleotide sugar metabolism
